IMP biosynthesis via salvage pathway in Oceanites oceanicus

Class: Purine metabolism. Proteins placed by automatic annotation (unreviewed entries).

Sub-pathway: IMP from hypoxanthine
Step 1 of 1: hypoxanthine phosphoribosyltransferase (EC 2.4.2.8). Genes: Prtfdc1 (OCEOCE_R01802, A0A7K8TNT5)
  IMP + diphosphate = hypoxanthine + 5-phospho-alpha-D-ribose 1-diphosphate [RHEA:17973]
Step 1 of 1: hypoxanthine phosphoribosyltransferase (EC 2.4.2.8). Genes: Hprt1_1 (OCEOCE_R04694, A0A7K8TV02)
  GMP + diphosphate = guanine + 5-phospho-alpha-D-ribose 1-diphosphate [RHEA:25424]
  IMP + diphosphate = hypoxanthine + 5-phospho-alpha-D-ribose 1-diphosphate [RHEA:17973]

Not placed at a step:
Other members. Genes: Ampd1 (OCEOCE_R04807, A0A7K8U881)
